One subsystem of AGORA2 Lactobacillus parabuchneri FAM21829, a genome-scale metabolic model of Lactobacillus parabuchneri FAM21829, version 2.01: 6 reactions.
Reactions are grouped by the subsystem they have in other AGORA2 strains.

1. Cobinamide adenyltransferase, EC 2.5.1.17
   ATP + Cobinamide + proton ⇌ Adenosyl cobinamide + triphosphate(5-)  (cytoplasm)

2. Adenosyl cobinamide kinase, EC 2.7.1.156
   Adenosyl cobinamide + ATP → Adenosyl cobinamide phosphate + ADP + proton  (cytoplasm)

3. Adenosyl cobinamide phosphate guanyltransferase, EC 2.7.1.156
   Adenosyl cobinamide phosphate + GTP + proton → Adenosine-GDP-cobinamide + Diphosphate  (cytoplasm)

4. Adenosylcobalamin 5-phosphate synthase, EC 3.1.3.73
   Adenosine-GDP-cobinamide + N1-(alpha-D-ribosyl)-5,6-dimethylbenzimidazole → Adenosylcobalamin + GMP + proton  (cytoplasm)

5. Oxygen Independent coproporphyrinogen-III oxidase, EC 1.3.99.22
   2 S-Adenosyl-L-methionine + Coproporphyrinogen III → 2 Carbon dioxide + 2 5-Deoxyadenosine + 2 L-methionine + Protoporphyrinogen IX  (cytoplasm)

6. alpha-ribazole 5-phosphate phosphatase, EC 3.1.3.-
   N1-(5-Phospho-alpha-D-ribosyl)-5,6-dimethylbenzimidazole + Water → hydrogenphosphate + N1-(alpha-D-ribosyl)-5,6-dimethylbenzimidazole  (cytoplasm)

Subsystem: Vitamin B12 metabolism